Organism: Allium sativum
Source: MapMan bin assignment (PLAZA 5.0)

Genes assigned to this bin (1):
- Asa8G02165

MapMan bin: Protein modification > cysteine disulfide formation > chloroplast > protein disulfide isomerase (SCO2/CYO1)
Identifier: 18.12.2.3
Parent bin: Protein modification > cysteine disulfide formation > chloroplast
